Protein homeostasis > protein quality control > Hsp60 chaperone system > Hsp60-co-chaperone (Hsp10)
Setaria italica, MapMan bin assignment (PLAZA 5.0)

Identifier: 19.1.7.3
Parent bin: Protein homeostasis > protein quality control > Hsp60 chaperone system

Genes assigned to this bin (3):
- Seita.2G409100
- Seita.9G316900
- Seita.9G394200
